EMBL GEMs Tepidimicrobium xylanilyticum DSM 23310: Transport, Inner Membrane
Organism: Tepidimicrobium xylanilyticum DSM 23310
104 reactions and 42 genes.
The model file names no subsystems; reactions are grouped by the subsystem or pathway that their identifiers have in BiGG, VMH, KEGG or MetaCyc, so a group may be only a fragment of its pathway.

- 1,2-Diacyl-sn-glycerol (didodecanoyl, n-C12:0) [periplasm] -> 1,2-Diacyl-sn-glycerol (didodecanoyl, n-C12:0) [cytosol]. 1,2 diacylglycerol transport via flipping (periplasm to cytoplasm, n-C12:0), no gene assigned.
- 1,2-Diacyl-sn-glycerol (ditetradecanoyl, n-C14:0) [periplasm] -> 1,2-Diacyl-sn-glycerol (ditetradecanoyl, n-C14:0) [cytosol]. 1,2 diacylglycerol transport via flipping (periplasm to cytoplasm, n-C14:0), no gene assigned.
- 1,2-Diacyl-sn-glycerol (dihexadecanoyl, n-C16:0) [periplasm] -> 1,2-Diacyl-sn-glycerol (dihexadecanoyl, n-C16:0) [cytosol]. 1,2 diacylglycerol transport via flipping (periplasm to cytoplasm, n-C16:0), no gene assigned.
- 1,2-Diacyl-sn-glycerol (dihexadec-9-enoyl, n-C16:1) [periplasm] -> 1,2-Diacyl-sn-glycerol (dihexadec-9-enoyl, n-C16:1) [cytosol]. 1,2 diacylglycerol transport via flipping (periplasm to cytoplasm, n-C16:1), no gene assigned.
- 1,2-Diacyl-sn-glycerol (dioctadecanoyl, n-C18:0) [periplasm] -> 1,2-Diacyl-sn-glycerol (dioctadecanoyl, n-C18:0) [cytosol]. 1,2 diacylglycerol transport via flipping (periplasm to cytoplasm, n-C18:0), no gene assigned.
- 1,2-Diacyl-sn-glycerol (dioctadec-11-enoyl, n-C18:1) [periplasm] -> 1,2-Diacyl-sn-glycerol (dioctadec-11-enoyl, n-C18:1) [cytosol]. 1,2 diacylglycerol transport via flipping (periplasm to cytoplasm, n-C18:1), no gene assigned.
- 2-hexadec-9-enoyl-sn-glycerol 3-phosphate [periplasm] -> 2-hexadec-9-enoyl-sn-glycerol 3-phosphate [cytosol]. 2-Acyl-sn-glycero-3-phosphatidate (n-C16:1) transporter via facilitated diffusion (periplasm), no gene assigned.
- 2-Acyl-sn-glycero-3-phosphoethanolamine (n-C12:0) [periplasm] -> 2-Acyl-sn-glycero-3-phosphoethanolamine (n-C12:0) [cytosol]. 2-Acyl-sn-glycero-3-phosphoethanolamine (n-C12:0) transporter via facilitated diffusion (periplasm), no gene assigned.
- 2-Acyl-sn-glycero-3-phosphoethanolamine (n-C14:0) [periplasm] -> 2-Acyl-sn-glycero-3-phosphoethanolamine (n-C14:0) [cytosol]. 2-Acyl-sn-glycero-3-phosphoethanolamine (n-C14:0) transporter via facilitated diffusion (periplasm), no gene assigned.
- 2-Acyl-sn-glycero-3-phosphoethanolamine (n-C14:1) [periplasm] -> 2-Acyl-sn-glycero-3-phosphoethanolamine (n-C14:1) [cytosol]. 2-Acyl-sn-glycero-3-phosphoethanolamine (n-C14:1) transporter via facilitated diffusion (periplasm), no gene assigned.
- 2-Acyl-sn-glycero-3-phosphoethanolamine (n-C16:0) [periplasm] -> 2-Acyl-sn-glycero-3-phosphoethanolamine (n-C16:0) [cytosol]. 2-Acyl-sn-glycero-3-phosphoethanolamine (n-C16:0) transporter via facilitated diffusion (periplasm), no gene assigned.
- 2-Acyl-sn-glycero-3-phosphoethanolamine (n-C18:0) [periplasm] -> 2-Acyl-sn-glycero-3-phosphoethanolamine (n-C18:0) [cytosol]. 2-Acyl-sn-glycero-3-phosphoethanolamine (n-C18:0) transporter via facilitated diffusion (periplasm), no gene assigned.
- 2-Acyl-sn-glycero-3-phosphoethanolamine (n-C18:1) [periplasm] -> 2-Acyl-sn-glycero-3-phosphoethanolamine (n-C18:1) [cytosol]. 2-Acyl-sn-glycero-3-phosphoethanolamine (n-C18:1) transporter via facilitated diffusion (periplasm), no gene assigned.
- 2-Acyl-sn-glycero-3-phosphoglycerol (n-C16:0) [periplasm] -> 2-Acyl-sn-glycero-3-phosphoglycerol (n-C16:0) [cytosol]. 2-Acyl-sn-glycero-3-phosphoglycerol (n-C16:0) transporter via facilitated diffusion (periplasm), no gene assigned.
- H+ [periplasm] + 3-Oxoadipate [periplasm] <-> H+ [cytosol] + 3-Oxoadipate [cytosol]. 3OXOADPt LPAREN pp RPAREN, no gene assigned.
- H+ [periplasm] + 4-Hydroxyphenylacetate [periplasm] -> H+ [cytosol] + 4-Hydroxyphenylacetate [cytosol]. 4 hydroxyphenylacetate transport in via proton symport periplasm, encoded by WP_093751865.1.
- Acetoacetate [periplasm] + H+ [periplasm] <-> Acetoacetate [cytosol] + H+ [cytosol]. Acetoacetate transport via proton symport  (periplasm), encoded by WP_093750061.1.
- Phosphoenolpyruvate [cytosol] + N-Acetylmuramate [periplasm] -> N-acetylmuramate 6-phosphate [cytosol] + Pyruvate [cytosol]. N-acetylmuramate transport via PEP:Pyr PTS (periplasm), no gene assigned.
- H+ [periplasm] + Pyruvate [periplasm] <-> H+ [cytosol] + Pyruvate [cytosol]. Pyruvate reversible transport via proton symport (periplasm), no gene assigned.
- Acetate [periplasm] + H+ [periplasm] <-> Acetate [cytosol] + H+ [cytosol]. Acetate reversible transport via proton symport (periplasm), no gene assigned.
- Acetate [periplasm] + Sodium [periplasm] <-> Acetate [cytosol] + Sodium [cytosol]. Na+/Acetate symport (periplasm), no gene assigned.
- Adenine [periplasm] + H+ [periplasm] <-> Adenine [cytosol] + H+ [cytosol]. Adenine transport via proton symport (reversible) (periplasm), encoded by WP_093750289.1.
- ATP [cytosol] + H2O [cytosol] + D-Alanyl-D-alanine [periplasm] -> ADP [cytosol] + D-Alanyl-D-alanine [cytosol] + H+ [cytosol] + Phosphate [cytosol]. D-alanyl-D-alanine (DalaDala) transport via ABC system (periplasm), encoded by (WP_093749631.1 and WP_093751529.1 and WP_093751728.1 and WP_093753232.1 and WP_093754486.1) or (WP_093749631.1 and WP_093751728.1 and WP_093753230.1 and WP_093753232.1 and WP_093754486.1).
- L-Alanine [periplasm] + Sodium [periplasm] -> L-Alanine [cytosol] + Sodium [cytosol]. L-alanine transport in via sodium symport (periplasm), encoded by WP_093753670.1.
- Phosphoenolpyruvate [cytosol] + L-Ascorbate [periplasm] -> L-ascorbate-6-phosphate [cytosol] + Pyruvate [cytosol]. L-ascorbate transport via PEP:Pyr PTS (periplasm), no gene assigned.
- Arsenite [cytosol] + Sodium [periplasm] -> Sodium [cytosol] + Arsenite [periplasm]. Arsenite transporter via sodium antiport (periplasm), encoded by WP_093755182.1.
- L-Aspartate [periplasm] + H+ [periplasm] -> L-Aspartate [cytosol] + H+ [cytosol]. L-aspartate transport in via proton symport (periplasm), encoded by WP_093753216.1 or WP_093754813.1.
- H+ [periplasm] + Butanol [periplasm] <-> H+ [cytosol] + Butanol [cytosol]. Butanol transport via proton symport (periplasm), no gene assigned.
- Butyrate (n-C4:0) [periplasm] + H+ [periplasm] <-> Butyrate (n-C4:0) [cytosol] + H+ [cytosol]. Butyrate transport via proton symport, reversible (periplasm), encoded by WP_093750061.1.
- Phosphoenolpyruvate [cytosol] + Cellobiose [extracellular space] -> Pyruvate [cytosol] + 6pgg c [cytosol]. Cellobiose transport via PEPPyr PTS, encoded by (WP_093751303.1 and WP_093751577.1 and WP_093754445.1) or (WP_093751303.1 and WP_093751577.1 and WP_093754441.1 and WP_093754445.1 and WP_093754447.1).
- ATP [cytosol] + H2O [cytosol] + Cys-Gly [periplasm] -> ADP [cytosol] + Cys-Gly [cytosol] + H+ [cytosol] + Phosphate [cytosol]. L-Cysteinylglycine (Cys-Gly) transport via ABC system (periplasm), encoded by (WP_093749631.1 and WP_093751529.1 and WP_093751728.1 and WP_093753232.1 and WP_093754486.1) or (WP_093749631.1 and WP_093751728.1 and WP_093753230.1 and WP_093753232.1 and WP_093754486.1).
- CO2 [periplasm] <-> CO2 [cytosol]. CO2 transporter via diffusion (periplasm), spontaneous (no gene).
- D-Alanine [periplasm] + H+ [periplasm] -> D-Alanine [cytosol] + H+ [cytosol]. D-alanine transport in via proton symport (periplasm), no gene assigned.
- Ethanol [periplasm] <-> Ethanol [cytosol]. Ethanol reversible transport via diffusion (periplasm), spontaneous (no gene).
- ATP [cytosol] + Coenzyme A [cytosol] + H+ [periplasm] + 3-Methylbutanoic acid [periplasm] -> AMP [cytosol] + H+ [cytosol] + Diphosphate [cytosol] + Isovaleryl-CoA [cytosol]. Fatty-acid--CoA ligase (isovalerate transport via vectoral Co-A coupling), no gene assigned.
- GTP [cytosol] + H2O [cytosol] + Fe2+ [periplasm] -> Fe2+ [cytosol] + GDP [cytosol] + H+ [cytosol] + Phosphate [cytosol]. Iron (II) transport via ABC system (GTP) (periplasm), encoded by WP_093749843.1.
- GTP [cytosol] + H2O [cytosol] + Fe3+ [periplasm] -> Fe3+ [cytosol] + GDP [cytosol] + H+ [cytosol] + Phosphate [cytosol]. Iron (III) transport via ABC system (GTP) (periplasm), encoded by WP_093749843.1.
- ATP [cytosol] + Enterochelin [cytosol] + H2O [cytosol] -> ADP [cytosol] + H+ [cytosol] + Phosphate [cytosol] + Enterochelin [periplasm]. Enterochelin transport2 via ABC system periplasm, encoded by WP_093750881.1.
- Phosphoenolpyruvate [cytosol] + D-Fructose [periplasm] -> D-Fructose 6-phosphate [cytosol] + Pyruvate [cytosol]. Fructose transport via PEP:Pyr PTS (f6p generating) (periplasm), encoded by WP_093750219.1 and WP_093751579.1 and WP_093751843.1 and WP_093751845.1.
- D-Fructuronate [periplasm] + H+ [periplasm] <-> D-Fructuronate [cytosol] + H+ [cytosol]. D-fructuronate transport via proton symport, reversible (periplasm), no gene assigned.
- D-Galacturonate [periplasm] + H+ [periplasm] <-> D-Galacturonate [cytosol] + H+ [cytosol]. D-galacturonate transport via proton symport, reversible (periplasm), no gene assigned.
- Phosphoenolpyruvate [cytosol] + D-Glucose [periplasm] -> D-Glucose 6-phosphate [cytosol] + Pyruvate [cytosol]. D-glucose transport via PEP:Pyr PTS (periplasm), encoded by (WP_093751579.1 and WP_093754709.1) or (WP_093750219.1 and WP_093751579.1 and WP_093751843.1 and WP_093751845.1).
- D-Glucuronate [periplasm] + H+ [periplasm] <-> D-Glucuronate [cytosol] + H+ [cytosol]. D-glucuronate transport via proton symport, reversible (periplasm), no gene assigned.
- 4-Aminobutanoate [cytosol] + L-Glutamate [periplasm] <-> L-Glutamate [cytosol] + 4-Aminobutanoate [periplasm]. 4-aminobutyrate/glutamate antiport (periplasm), no gene assigned.
- L-Glutamate [periplasm] + H+ [periplasm] <-> L-Glutamate [cytosol] + H+ [cytosol]. L-glutamate transport via proton symport, reversible (periplasm), encoded by WP_093753216.1 or WP_093754813.1.
- Glycerol [cytosol] <-> Glycerol [periplasm]. Glycerol transport via channel (periplasm), spontaneous (no gene).
- Glycine [periplasm] + Sodium [periplasm] -> Glycine [cytosol] + Sodium [cytosol]. Glycine transport in via sodium symport (periplasm), encoded by WP_093753670.1.
- Guanine [periplasm] + H+ [periplasm] -> Guanine [cytosol] + H+ [cytosol]. Guanine transport in via proton symport (periplasm), encoded by WP_093750289.1.
- H2O [periplasm] <-> H2O [cytosol]. H2O transport via diffusion (periplasm), spontaneous (no gene).
- H2 [periplasm] <-> H2 [cytosol]. Hydrogen transport diffusion (periplasm), spontaneous (no gene).
- H+ [periplasm] + Hexanoate (n-C6:0) [periplasm] <-> H+ [cytosol] + Hexanoate (n-C6:0) [cytosol]. Hexanoate transport via proton symport, reversible (periplasm), encoded by WP_093750061.1.
- H+ [periplasm] + Hypoxanthine [periplasm] -> H+ [cytosol] + Hypoxanthine [cytosol]. Hypoxanthine transport in via proton symport (periplasm), encoded by WP_093750289.1.
- H+ [periplasm] + L-Isoleucine [periplasm] <-> H+ [cytosol] + L-Isoleucine [cytosol]. L-isoleucine reversible transport via proton symport (periplasm), no gene assigned.
- L-alanine-L-glutamate [periplasm] + H+ [periplasm] -> L-alanine-L-glutamate [cytosol] + H+ [cytosol]. L-alanyl-L-glutamate transport in via proton symport (periplasm), no gene assigned.
- ATP [cytosol] + H2O [cytosol] + L-Cysteate [periplasm] -> ADP [cytosol] + H+ [cytosol] + Phosphate [cytosol] + L-Cysteate [cytosol]. L-cysteate transport via ABC system (periplasm), encoded by WP_093749781.1 and WP_093749783.1 and WP_093752997.1.
- H+ [periplasm] + L-Leucine [periplasm] <-> H+ [cytosol] + L-Leucine [cytosol]. L-leucine reversible transport via proton symport (periplasm), no gene assigned.
- Phosphoenolpyruvate [cytosol] + Maltose [periplasm] -> Maltose 6'-phosphate [cytosol] + Pyruvate [cytosol]. Maltose transport via PEP:Pyr PTS (periplasm), encoded by WP_093751579.1 and WP_093754709.1.
- Melibiose [cytosol] + H+ [periplasm] -> H+ [cytosol] + Melibiose [periplasm]. Melibiose transport in via antiport (periplasm), no gene assigned.
- Methanol [periplasm] <-> Methanol [cytosol]. Methanol reversible transport via diffusion (periplasm), spontaneous (no gene).
- ATP [cytosol] + H2O [cytosol] + Methanesulfonate [periplasm] -> ADP [cytosol] + H+ [cytosol] + Methanesulfonate [cytosol] + Phosphate [cytosol]. Methanesulfonate transport via ABC system (periplasm), encoded by WP_093749781.1 and WP_093749783.1 and WP_093752997.1.
- Nickel [cytosol] + H+ [periplasm] + Potassium [periplasm] -> H+ [cytosol] + Potassium [cytosol] + Nickel [periplasm]. Nickel transport out via antiport (periplasm), no gene assigned.
- Formate [cytosol] + Oxalate [periplasm] <-> Oxalate [cytosol] + Formate [periplasm]. Oxalate:Formate antiporter (periplasm), no gene assigned.
- ATP [cytosol] + H2O [cytosol] + 1,2-didodecanoyl-sn-glycerol 3-phosphate [cytosol] -> ADP [cytosol] + H+ [cytosol] + Phosphate [cytosol] + 1,2-didodecanoyl-sn-glycerol 3-phosphate [periplasm]. Phosphatidate transport via ABC system (n-C12:0, periplasm), encoded by WP_093751054.1 or WP_093753300.1.
- ATP [cytosol] + H2O [cytosol] + 1,2-ditetradecanoyl-sn-glycerol 3-phosphate [cytosol] -> ADP [cytosol] + H+ [cytosol] + Phosphate [cytosol] + 1,2-ditetradecanoyl-sn-glycerol 3-phosphate [periplasm]. Phosphatidate transport via ABC system (n-C14:0, periplasm), encoded by WP_093751054.1 or WP_093753300.1.
- ATP [cytosol] + H2O [cytosol] + 1,2-dihexadecanoyl-sn-glycerol 3-phosphate [cytosol] -> ADP [cytosol] + H+ [cytosol] + Phosphate [cytosol] + 1,2-dihexadecanoyl-sn-glycerol 3-phosphate [periplasm]. Phosphatidate transport via ABC system (n-C16:0, periplasm), encoded by WP_093751054.1 or WP_093753300.1.
- ATP [cytosol] + H2O [cytosol] + 1,2-dihexadec-9-enoyl-sn-glycerol 3-phosphate [cytosol] -> ADP [cytosol] + H+ [cytosol] + Phosphate [cytosol] + 1,2-dihexadec-9-enoyl-sn-glycerol 3-phosphate [periplasm]. Phosphatidate transport via ABC system (n-C16:1, periplasm), encoded by WP_093751054.1 or WP_093753300.1.
- ATP [cytosol] + H2O [cytosol] + 1,2-dioctadecanoyl-sn-glycerol 3-phosphate [cytosol] -> ADP [cytosol] + H+ [cytosol] + Phosphate [cytosol] + 1,2-dioctadecanoyl-sn-glycerol 3-phosphate [periplasm]. Phosphatidate transport via ABC system (n-C18:0, periplasm), encoded by WP_093751054.1 or WP_093753300.1.
- ATP [cytosol] + H2O [cytosol] + 1,2-dioctadec-11-enoyl-sn-glycerol 3-phosphate [cytosol] -> ADP [cytosol] + H+ [cytosol] + Phosphate [cytosol] + 1,2-dioctadec-11-enoyl-sn-glycerol 3-phosphate [periplasm]. Phosphatidate transport via ABC system (n-C18:1, periplasm), encoded by WP_093751054.1 or WP_093753300.1.
- H+ [periplasm] + Phenylacetaldehyde [periplasm] <-> H+ [cytosol] + Phenylacetaldehyde [cytosol]. Phenylacetaldehyde reversible transport via proton symport (periplasm), no gene assigned.
- ATP [cytosol] + H2O [cytosol] + Phosphatidylethanolamine (didodecanoyl, n-C12:0) [cytosol] -> ADP [cytosol] + H+ [cytosol] + Phosphate [cytosol] + Phosphatidylethanolamine (didodecanoyl, n-C12:0) [periplasm]. Phosphatidylethanolamine transport via ABC system (n-C12:0, periplasm), encoded by WP_093751054.1 or WP_093753300.1.
- ATP [cytosol] + H2O [cytosol] + Phosphatidylethanolamine (ditetradecanoyl, n-C14:0) [cytosol] -> ADP [cytosol] + H+ [cytosol] + Phosphate [cytosol] + Phosphatidylethanolamine (ditetradecanoyl, n-C14:0) [periplasm]. Phosphatidylethanolamine transport via ABC system (n-C14:0, periplasm), encoded by WP_093751054.1 or WP_093753300.1.
- ATP [cytosol] + H2O [cytosol] + Phosphatidylethanolamine (ditetradec-7-enoyl, n-C14:1) [cytosol] -> ADP [cytosol] + H+ [cytosol] + Phosphate [cytosol] + Phosphatidylethanolamine (ditetradec-7-enoyl, n-C14:1) [periplasm]. Phosphatidylethanolamine transport via ABC system (n-C14:1, periplasm), encoded by WP_093751054.1 or WP_093753300.1.
- ATP [cytosol] + H2O [cytosol] + Phosphatidylethanolamine (dihexadecanoyl, n-C16:0) [cytosol] -> ADP [cytosol] + H+ [cytosol] + Phosphate [cytosol] + Phosphatidylethanolamine (dihexadecanoyl, n-C16:0) [periplasm]. Phosphatidylethanolamine transport via ABC system (n-C16:0, periplasm), encoded by WP_093751054.1 or WP_093753300.1.
- ATP [cytosol] + H2O [cytosol] + Phosphatidylethanolamine (dioctadecanoyl, n-C18:0) [cytosol] -> ADP [cytosol] + H+ [cytosol] + Phosphate [cytosol] + Phosphatidylethanolamine (dioctadecanoyl, n-C18:0) [periplasm]. Phosphatidylethanolamine transport via ABC system (n-C18:0, periplasm), encoded by WP_093751054.1 or WP_093753300.1.
- ATP [cytosol] + H2O [cytosol] + Phosphatidylethanolamine (dioctadec-11-enoyl, n-C18:1) [cytosol] -> ADP [cytosol] + H+ [cytosol] + Phosphate [cytosol] + Phosphatidylethanolamine (dioctadec-11-enoyl, n-C18:1) [periplasm]. Phosphatidylethanolamine transport via ABC system (n-C18:1, periplasm), encoded by WP_093751054.1 or WP_093753300.1.
- ATP [cytosol] + H2O [cytosol] + Phosphatidylglycerol (didodecanoyl, n-C12:0) [cytosol] -> ADP [cytosol] + H+ [cytosol] + Phosphate [cytosol] + Phosphatidylglycerol (didodecanoyl, n-C12:0) [periplasm]. Phosphatidylglycerol transport via ABC system (n-C12:0, periplasm), encoded by WP_093751054.1 or WP_093753300.1.
- ATP [cytosol] + H2O [cytosol] + Phosphatidylglycerol (ditetradecanoyl, n-C14:0) [cytosol] -> ADP [cytosol] + H+ [cytosol] + Phosphate [cytosol] + Phosphatidylglycerol (ditetradecanoyl, n-C14:0) [periplasm]. Phosphatidylglycerol transport via ABC system (n-C14:0, periplasm), encoded by WP_093751054.1 or WP_093753300.1.
- ATP [cytosol] + H2O [cytosol] + Phosphatidylglycerol (dihexadecanoyl, n-C16:0) [cytosol] -> ADP [cytosol] + H+ [cytosol] + Phosphate [cytosol] + Phosphatidylglycerol (dihexadecanoyl, n-C16:0) [periplasm]. Phosphatidylglycerol transport via ABC system (n-C16:0, periplasm), encoded by WP_093751054.1 or WP_093753300.1.
- ATP [cytosol] + H2O [cytosol] + Phosphatidylglycerol (dihexadec-9-enoyl, n-C16:1) [cytosol] -> ADP [cytosol] + H+ [cytosol] + Phosphate [cytosol] + Phosphatidylglycerol (dihexadec-9-enoyl, n-C16:1) [periplasm]. Phosphatidylglycerol transport via ABC system (n-C16:1, periplasm), encoded by WP_093751054.1 or WP_093753300.1.
- ATP [cytosol] + H2O [cytosol] + Phosphatidylglycerol (dioctadecanoyl, n-C18:0) [cytosol] -> ADP [cytosol] + H+ [cytosol] + Phosphate [cytosol] + Phosphatidylglycerol (dioctadecanoyl, n-C18:0) [periplasm]. Phosphatidylglycerol transport via ABC system (n-C18:0, periplasm), encoded by WP_093751054.1 or WP_093753300.1.
- ATP [cytosol] + H2O [cytosol] + Phosphatidylglycerol (dioctadec-11-enoyl, n-C18:1) [cytosol] -> ADP [cytosol] + H+ [cytosol] + Phosphate [cytosol] + Phosphatidylglycerol (dioctadec-11-enoyl, n-C18:1) [periplasm]. Phosphatidylglycerol transport via ABC system (n-C18:1, periplasm), encoded by WP_093751054.1 or WP_093753300.1.
- ATP [cytosol] + H2O [cytosol] + Phosphatidylglycerophosphate (didodecanoyl, n-C12:0) [cytosol] -> ADP [cytosol] + H+ [cytosol] + Phosphate [cytosol] + Phosphatidylglycerophosphate (didodecanoyl, n-C12:0) [periplasm]. Phosphatidylglycerophosphate transport via ABC system (n-C12:0, periplasm), encoded by WP_093751054.1 or WP_093753300.1.
- ATP [cytosol] + H2O [cytosol] + Phosphatidylglycerophosphate (ditetradecanoyl, n-C14:0) [cytosol] -> ADP [cytosol] + H+ [cytosol] + Phosphate [cytosol] + Phosphatidylglycerophosphate (ditetradecanoyl, n-C14:0) [periplasm]. Phosphatidylglycerophosphate transport via ABC system (n-C14:0, periplasm), encoded by WP_093751054.1 or WP_093753300.1.
- ATP [cytosol] + H2O [cytosol] + Phosphatidylglycerophosphate (dihexadecanoyl, n-C16:0) [cytosol] -> ADP [cytosol] + H+ [cytosol] + Phosphate [cytosol] + Phosphatidylglycerophosphate (dihexadecanoyl, n-C16:0) [periplasm]. Phosphatidylglycerophosphate transport via ABC system (n-C16:0, periplasm), encoded by WP_093751054.1 or WP_093753300.1.
- ATP [cytosol] + H2O [cytosol] + Phosphatidylglycerophosphate (dihexadec-9-enoyl, n-C16:1) [cytosol] -> ADP [cytosol] + H+ [cytosol] + Phosphate [cytosol] + Phosphatidylglycerophosphate (dihexadec-9-enoyl, n-C16:1) [periplasm]. Phosphatidylglycerophosphate transport via ABC system (n-C16:1, periplasm), encoded by WP_093751054.1 or WP_093753300.1.
- ATP [cytosol] + H2O [cytosol] + Phosphatidylglycerophosphate (dioctadecanoyl, n-C18:0) [cytosol] -> ADP [cytosol] + H+ [cytosol] + Phosphate [cytosol] + Phosphatidylglycerophosphate (dioctadecanoyl, n-C18:0) [periplasm]. Phosphatidylglycerophosphate transport via ABC system (n-C18:0, periplasm), encoded by WP_093751054.1 or WP_093753300.1.
- ATP [cytosol] + H2O [cytosol] + Phosphatidylglycerophosphate (dioctadec-11-enoyl, n-C18:1) [cytosol] -> ADP [cytosol] + H+ [cytosol] + Phosphate [cytosol] + Phosphatidylglycerophosphate (dioctadec-11-enoyl, n-C18:1) [periplasm]. Phosphatidylglycerophosphate transport via ABC system (n-C18:1, periplasm), encoded by WP_093751054.1 or WP_093753300.1.
- H2O [cytosol] + Diphosphate [cytosol] -> 2 Phosphate [cytosol] + H+ [periplasm]. Inorganic diphosphatase (one proton translocation) (periplasm) (EC 3.6.1.1), encoded by WP_093753184.1.
- H+ [periplasm] + Propionate (n-C3:0) [periplasm] -> H+ [cytosol] + Propionate (n-C3:0) [cytosol]. H+/Propionate symporter (periplasm), no gene assigned.
- ATP [cytosol] + H2O [cytosol] + L-Prolinylglycine [periplasm] -> ADP [cytosol] + H+ [cytosol] + Phosphate [cytosol] + L-Prolinylglycine [cytosol]. L-Prolinylglycine (Pro-Gly) transport via ABC system (periplasm), encoded by (WP_093749631.1 and WP_093751529.1 and WP_093751728.1 and WP_093753232.1 and WP_093754486.1) or (WP_093749631.1 and WP_093751728.1 and WP_093753230.1 and WP_093753232.1 and WP_093754486.1).
- ATP [cytosol] + H2O [cytosol] + Putrescine [periplasm] -> ADP [cytosol] + H+ [cytosol] + Phosphate [cytosol] + Putrescine [cytosol]. Putrescine transport via ABC system (periplasm) (EC 3.6.3.31), encoded by WP_093753531.1.
- ATP [cytosol] + H2O [cytosol] + D-Ribose [periplasm] -> ADP [cytosol] + H+ [cytosol] + Phosphate [cytosol] + D-Ribose [cytosol]. D-ribose transport via ABC system (periplasm) (EC 3.6.3.17), encoded by WP_093751371.1.
- ATP [cytosol] + H2O [cytosol] + Salmochelin-S4 [cytosol] -> ADP [cytosol] + H+ [cytosol] + Phosphate [cytosol] + Salmochelin-S4 [periplasm]. Salmochelin S4 transport via ABC system periplasm, encoded by WP_093750881.1.
- Sodium [periplasm] + L-Serine [periplasm] -> Sodium [cytosol] + L-Serine [cytosol]. L-serine via sodium symport (periplasm), encoded by WP_093751817.1.
- ATP [cytosol] + H2O [cytosol] + Taurine [periplasm] -> ADP [cytosol] + H+ [cytosol] + Phosphate [cytosol] + Taurine [cytosol]. Taurine transport via ABC system (periplasm) (EC 3.6.3.36), encoded by (WP_093749781.1 and WP_093749783.1 and WP_093752997.1) or (WP_093749781.1 and WP_093752030.1 and WP_093753105.1).
- Sodium [periplasm] + L-Threonine [periplasm] -> Sodium [cytosol] + L-Threonine [cytosol]. L-threonine  via sodium symport (periplasm), encoded by WP_093751817.1.
- Toluene [periplasm] <-> Toluene [cytosol]. Toluene transport via diffusion, no gene assigned.
- H+ [periplasm] + L-Valine [periplasm] <-> H+ [cytosol] + L-Valine [cytosol]. L-valine reversible transport via proton symport (periplasm), no gene assigned.
- H+ [periplasm] + Xanthine [periplasm] -> H+ [cytosol] + Xanthine [cytosol]. Xanthine transport in via proton symport (periplasm), encoded by WP_093750697.1.
- Xanthine [periplasm] <-> Xanthine [cytosol]. Xanthine reversible transport (periplasm), no gene assigned.
- H+ [periplasm] + Arsenate [periplasm] <-> Arsenate [cytosol] + H+ [cytosol]. Arsenate reversible transport via symport (periplasm), no gene assigned.
- Arsenate [cytosol] + Sodium [periplasm] -> Sodium [cytosol] + Arsenate [periplasm]. Arsenate transporter via sodium antiport (periplasm), encoded by WP_093755182.1.
- ATP [cytosol] + Reduced glutathione [cytosol] + H2O [cytosol] -> ADP [cytosol] + H+ [cytosol] + Phosphate [cytosol] + Reduced glutathione [periplasm]. Glutathione export via ABC system (cytoplasm to periplasm), encoded by WP_093753089.1.
- ATP [cytosol] + H2O [cytosol] + Reduced glutathione [periplasm] -> ADP [cytosol] + Reduced glutathione [cytosol] + H+ [cytosol] + Phosphate [cytosol]. Reduced glutathione via ABC system (periplasm), encoded by (WP_093749668.1 and WP_093751587.1 and WP_093751726.1 and WP_093753228.1) or (WP_093749668.1 and WP_093751587.1 and WP_093753228.1 and WP_093753232.1) or (WP_093749668.1 and WP_093751726.1 and WP_093753228.1 and WP_093753230.1).